Arabinogalactan biosynthesis - Mycobacterium - Microbacterium resistens
KEGG pathway mrn00572
Organism: Microbacterium resistens (Prokaryotes > Bacteria > Actinomycetota > Microbacterium)
Projected from a reference pathway through KEGG orthologs, so not all of it need apply to this organism.
Class: Metabolism > Glycan biosynthesis and metabolism

Galactofuranan biosynthesis, decaprenyl phosphate + UDP-GlcNAc (+ dTDP-Rha/UDP-Galf) => GL-5 (module M00888, partly present):
(1) Decaprenol phosphate + UDP-N-acetyl-D-glucosamine => GlcNAc-pyrophosphoryldecaprenol. UDP-N-acetyl-D-glucosamine + Decaprenol phosphate <=> UMP + GlcNAc-pyrophosphoryldecaprenol (R12075, EC 2.7.8.35). Catalysed by UDP-GlcNAc:undecaprenyl-phosphate/decaprenyl-phosphate GlcNAc-1-phosphate transferase: K8F61_07350.
(2) GlcNAc-pyrophosphoryldecaprenol + dTDP-L-rhamnose => Rhamnosyl-N-acetyl-glucosaminyl-decaprenyl diphosphate. Reaction R12077. No gene is listed for this step.
(3) Rhamnosyl-N-acetyl-glucosaminyl-decaprenyl diphosphate + UDP-alpha-D-galactofuranose => Glycolipid 3. UDP-alpha-D-galactofuranose + Rhamnosyl-N-acetyl-glucosaminyl-decaprenyl diphosphate <=> UDP + Glycolipid 3 (R12078, EC 2.4.1.287). Catalysed by rhamnopyranosyl-N-acetylglucosaminyl-diphospho-decaprenol beta-1,3/1,4-galactofuranosyltransferase: K8F61_07905.
(4) Glycolipid 3 => Glycolipid 4. UDP-alpha-D-galactofuranose + Glycolipid 3 <=> UDP + Glycolipid 4 (R12079, EC 2.4.1.287). Catalysed by rhamnopyranosyl-N-acetylglucosaminyl-diphospho-decaprenol beta-1,3/1,4-galactofuranosyltransferase: K8F61_07905.
(5) Glycolipid 4 => Glycolipid 5. UDP-alpha-D-galactofuranose + Glycolipid 4 <=> UDP + Glycolipid 5 (R12080, EC 2.4.1.288). Catalysed by galactofuranosylgalactofuranosylrhamnosyl-N-acetylglucosaminyl-diphospho-decaprenol beta-1,5/1,6-galactofuranosyltransferase: K8F61_07925.
